Organism: Microvirga aerophila. Proteins placed by automatic annotation (unreviewed entries).

Member: dTDP-4-dehydrorhamnose 3,5-epimerase (EC 5.1.3.13). Genes: MAE02_23290 (A0A512BRL6)
  dTDP-4-dehydro-6-deoxy-alpha-D-glucose = dTDP-4-dehydro-beta-L-rhamnose [RHEA:16969]
Member: dTDP-4-dehydrorhamnose reductase (EC 1.1.1.133). Genes: MAE02_03620 (A0A512BL21), MAE02_23300 (A0A512BRV8)
  dTDP-beta-L-rhamnose + NADP(+) = dTDP-4-dehydro-beta-L-rhamnose + NADPH + H(+) [RHEA:21796]

Pathway: dTDP-L-rhamnose biosynthesis (carbohydrate biosynthesis) in Microvirga aerophila.
